D-mannose degradation II

Organism: Tarenaya hassleriana
Source: SpiderflowerCyc enzyme list, placed on PMN pathways by enzyme name (computationally predicted pathway/genome database)

Steps:
1. D-mannopyranose + ATP => D-mannopyranose 6-phosphate + ADP + H+ (EC 2.7.1.7; MANNKIN-RXN)
   no enzyme is linked to this step in the database
2. D-mannopyranose 6-phosphate <=> β-D-fructofuranose 6-phosphate (EC 5.3.1.8; MANNPISOM-RXN)
   enzyme: mannose-6-phosphate isomerase, encoded by LOC104820945, LOC104805568, LOC104808353

Genes (3): LOC104820945, LOC104805568, LOC104808353

Identifier: PWY3O-1743
Synonyms: manoscat
Pathway class: D-Mannose-Degradation
Linked pathways: β-D-fructofuranose 6-phosphate -> glycolysis
Evidence in the reference record: computational
References: PMID 17248750
